Clusters of the STRING functional association network
Organism: Faecalicatena contorta
Each line gives the genes, then the name.

CUP03493.1, ecsA_3, yvoA_4, sigH, CUP03595.1, mrnC, cysS -> Mixed, incl. Ribonuclease III domain, and RNA 2-O ribose methyltransferase, substrate binding
rluD_2, lspA, CUO84054.1, sepF, CUO84113.1 -> Mixed, incl. Aspartyl protease, and Pseudouridine synthase, RluC/RluD
CUN78097.1, thiN, rsgA, prkC_1, stp, rlmN_1, rsmB, CUN78405.1, fmt, yiaH, dinB_2, CUN78678.1, rimO, yicC, rlmN_2, yicL, mepA_7, prmA, rsmE, thiI, miaB_1 -> Mixed, incl. rRNA processing, and Methylthiotransferase
CUN78097.1, thiN, rsgA, prkC_1, stp, rlmN_1, rsmB, CUN78405.1, fmt, rimO, yicC, rlmN_2 -> Mixed, incl. Methyltransferase (Class A), and NusB family
thiN, rsgA, prkC_1, stp, rlmN_1, rsmB, fmt -> Mixed, incl. rRNA methyltransferase activity, and Formyl transferase
mepA_7, prmA, rsmE, thiI, miaB_1 -> Mixed, incl. THUMP domain, and PUA-like superfamily
CUN79702.1, CUN79771.1, arsR, CUN79838.1, gatB_1, gatA, gatC_1, CUN79996.1, asnS_1, hemZ_1, hisS_1, aspS, CUO90443.1, CUO90484.1, CUO90593.1, cutC -> Mixed, incl. glutaminyl-tRNA synthase (glutamine-hydrolyzing) activity, and Aspartyl/Asparaginyl-tRNA synthetase, class IIb
trpA_1, pheA, aroF_1, mbtI, aroK_1, trpB_1, aroC, aroE_1, tyrC, aroA1, aroF_2, aroB, aroE_2, aroD, aroK_2, trpE, trpG, trpD, trpC, trpF, trpB_2, trpA_4 -> Phenylalanine, tyrosine and tryptophan biosynthesis
CUN79702.1, CUN79771.1, arsR, CUN79838.1, gatB_1, gatA, gatC_1, CUN79996.1, asnS_1, aspS -> Mixed, incl. glutaminyl-tRNA synthase (glutamine-hydrolyzing) activity, and Aspartyl/Asparaginyl-tRNA synthetase, class IIb
gatB_1, gatA, gatC_1, asnS_1, aspS -> glutaminyl-tRNA synthase (glutamine-hydrolyzing) activity, and Aspartyl/Asparaginyl-tRNA synthetase, class IIb
hemZ_1, hisS_1, CUO90443.1, CUO90484.1, CUO90593.1, cutC -> Mixed, incl. Histidine-tRNA ligase, and Protein complex oligomerization
pheA, aroK_1, aroC, aroE_1, tyrC, aroA1, aroF_2, aroB, aroE_2, aroD, aroK_2 -> Chorismate metabolic process
tadA, trmB, rsmH_1, rlmH, truA_2, glxK, CUO84708.1, yqgN, ynzC, CUO84778.1, ytgP_1, ybeY, ybeZ, truA_3, CUP32501.1, ydiB, ydiC, CUP32606.1, rnz, gcp -> Mixed, incl. tRNA modification, and rRNA processing
tadA, trmB, rsmH_1, rlmH, truA_2, glxK, truA_3, CUP32501.1, ydiB, ydiC, CUP32606.1, rnz, gcp -> Mixed, incl. tRNA threonylcarbamoyladenosine modification, and tRNA pseudouridine synthase
tadA, trmB, rsmH_1, rlmH, truA_2, glxK, truA_3 -> Mixed, incl. tRNA pseudouridine synthase, and MraW methylase family
ydiB, ydiC, CUP32606.1, rnz, gcp -> tRNA threonylcarbamoyladenosine modification, and 3-tRNA processing endoribonuclease activity
pheA, aroK_1, aroC, aroF_2, aroB, aroE_2 -> Chorismate metabolic process
CUO84708.1, yqgN, ynzC, CUO84778.1, ytgP_1, ybeY, ybeZ -> Mixed, incl. Cyclo-ligase activity, and Peptidoglycan biosynthesis protein, SpoVB-type
CUO31692.1, yrrK, fur_2, rnjA, CUO31844.1, yhbU_1, CUO89387.1 -> Mixed, incl. RNA capping, and Peptidase U32
pepD_1, pepT, CUO49514.1, CUO58086.1, CUO81425.1, CUO81472.1 -> Glutathione metabolism, and Metalloaminopeptidase activity
CUO56138.1, CUP10360.1, CUP10385.1, ppk, topB_6, vanH_2, CUP30203.1, CUP30245.1, hypE, lrp, patA, trmL -> Mixed, incl. Polyphosphate kinase activity, and Lipid degradation
CUP30245.1, hypE, lrp, patA, trmL -> Mixed, incl. Helix_turn_helix ASNC type, and SpoU rRNA Methylase family
hisF_1, ybaK, CUO47861.1, rng, CUO47917.1, CUO47942.1, CUO47959.1, lolD_5, hmrR_3, CUO48047.1, CUO48073.1, CUO48102.1, hisE, hisB, hisD_1, hisG, hisZ, recU, rluC, CUO48340.1, sdh, CUO48400.1, CUO48422.1, rsuA, CUO48508.1, CUO48535.1, ycdX_1, cobD_1, hisH1, hisF_2, hisD_2 -> Mixed, incl. Histidine biosynthetic process, and Elp3/MiaA/NifB-like, radical SAM core domain
hisF_1, hisE, hisB, hisD_1, hisG, hisZ, recU, rluC, CUO48340.1, sdh, CUO48400.1, CUO48422.1, rsuA, CUO48508.1, CUO48535.1, ycdX_1, cobD_1, hisH1, hisF_2, hisD_2 -> Histidine biosynthetic process, and rRNA pseudouridine synthesis
hisF_1, hisE, hisB, hisD_1, hisG, hisZ, cobD_1, hisH1, hisF_2, hisD_2 -> Histidine biosynthetic process
hisE, hisB, hisH1, hisF_2, hisD_2 -> Histidine biosynthesis
recU, rluC, CUO48340.1, sdh, CUO48400.1, CUO48422.1, rsuA -> Mixed, incl. rRNA pseudouridine synthesis, and Recombination protein U
ybaK, CUO47861.1, rng, CUO47917.1, CUO47942.1, CUO47959.1, lolD_5, hmrR_3, CUO48047.1, CUO48073.1, CUO48102.1 -> Mixed, incl. Uncharacterized protein conserved in bacteria (DUF2344), and Elp3/MiaA/NifB-like, radical SAM core domain
rng, CUO47917.1, CUO47942.1, CUO47959.1, lolD_5, hmrR_3 -> Mixed, incl. Uncharacterized protein conserved in bacteria (DUF2344), and S1 domain
CUN61073.1, selD, selA, cysL_1, csd, CUN91114.1, iscS, sufS, CUO57697.1, nsrR, cymR_1, hgdC_1, hgdB, sufB, cysA_1, cymR_2, nifS, nifU, mnmA, CUP10929.1, hgdC_2, iscR -> Mixed, incl. Sulfur relay system, and Selenium
csd, CUN91114.1, iscS, sufS, CUO57697.1, nsrR, cymR_1, sufB, cysA_1, cymR_2, nifS, nifU, mnmA, CUP10929.1, iscR -> Iron-sulfur cluster assembly, and Transcription regulator Rrf2
CUN91114.1, iscS, nsrR, cymR_1, cymR_2, nifS, nifU, mnmA, CUP10929.1, iscR -> Transcription regulator Rrf2, and Iron-sulfur cluster assembly
CUN91114.1, iscS, cymR_2, nifS, nifU -> Iron-sulfur cluster assembly
csd, sufS, CUO57697.1, sufB, cysA_1 -> Aminotransferase class V domain, and Endonuclease/exonuclease/phosphatase superfamily
CUN61073.1, selD, selA, cysL_1, hgdC_1, hgdB, hgdC_2 -> Mixed, incl. Selenium, and Fermentation
adhE_1, gbsB_1, gbsB_2, aldA, ackA, pta_1, pta_2, etfA, etfB, buk2, sucD_1, CUO27171.1, echA8, xylB_2, dhaT_1, sucD_2, adhE_2, adhE_3, dhaT_2, bdhB_1, CUO59030.1, hcaR_3, CUO59118.1, yccX, garR_1, garR_2, atoA, gldA, pduL_2, atoD, fadB2, thlA, fucO -> Mixed, incl. Alcohol dehydrogenase, iron-type/glycerol dehydrogenase GldA, and Butyrate metabolic process
adhE_1, gbsB_1, gbsB_2, aldA, ackA, pta_1, pta_2, etfA, etfB, buk2, sucD_1, CUO27171.1, echA8, xylB_2, dhaT_1, sucD_2, adhE_2, adhE_3, yccX, atoA, gldA, pduL_2, atoD, fadB2, thlA, fucO -> Mixed, incl. Iron-type alcohol dehydrogenase-like, and Butyrate metabolic process
adhE_1, gbsB_1, gbsB_2, aldA, sucD_1, xylB_2, dhaT_1, sucD_2, adhE_2, adhE_3, gldA, fucO -> Iron-type alcohol dehydrogenase-like, and Aldehyde dehydrogenase family
adhE_1, aldA, sucD_1, xylB_2, adhE_3, fucO -> Aldehyde dehydrogenase family, and Iron-type alcohol dehydrogenase-like
trpE, trpD, trpC, trpF, trpB_2, trpA_4 -> Tryptophan biosynthesis
